RNA processing > RNA surveillance > exosome complex > associated co-factor activities > SUPERKILLER (SKI) regulation complex > associated EXO9 interaction GTPase (SKI7)
Zoysia japonica ssp. nagirizaki, MapMan bin assignment (PLAZA 5.0)

Identifier: 16.4.1.2.6.4
Parent bin: RNA processing > RNA surveillance > exosome complex > associated co-factor activities > SUPERKILLER (SKI) regulation complex

Genes assigned to this bin (1):
- Zjn_sc00065.1.g01160.1.sm.mkhc
